Pyridoxine 5'-phosphate biosynthesis in Lepidothrix coronata

Class: Cofactor biosynthesis. Proteins placed by automatic annotation (unreviewed entries).

Sub-pathway: pyridoxine 5'-phosphate from D-erythrose 4-phosphate
Step 3 of 5: phosphoserine transaminase (EC 2.6.1.52). Genes: PSAT1 (A0A6J0GIG2)
  O-phospho-L-serine + 2-oxoglutarate = 3-phosphooxypyruvate + L-glutamate [RHEA:14329]
